Fructose and mannose metabolism in Kaistia granuli DSM 23481 Ko04
Subsystem of EMBL GEMs Kaistia granuli DSM 23481 Ko04, a genome-scale metabolic model of Kaistia granuli DSM 23481 Ko04. It holds 3 reactions and 3 genes.
The model file names no subsystems; reactions are grouped by the subsystem or pathway that their identifiers have in BiGG, VMH, KEGG or MetaCyc, so a group may be only a fragment of its pathway.

1. D Fructose 1 phosphate D glyceraldehyde 3 phosphate lyase, EC 4.1.2.13
   D-Fructose 1-phosphate <=> Dihydroxyacetone phosphate + D-Glyceraldehyde  (cytosol)
   Genes: WP_018184729.1

2. Mannose 1 phosphate guanylyltransferase, EC 2.7.7.13
   GTP + H+ + D-Mannose 1-phosphate => GDP-D-mannose + Diphosphate  (cytosol)
   Genes: WP_018182292.1

3. D sorbitol dehydrogenase  D fructose producing, EC 1.1.1.15
   Nicotinamide adenine dinucleotide + D-Sorbitol => D-Fructose + H+ + Nicotinamide adenine dinucleotide - reduced  (cytosol)
   Genes: WP_018181129.1